Organism: Pseudomonas asplenii. Proteins placed by automatic annotation (unreviewed entries).

Sub-pathway: CO(2) and NH(3) from urea (urease route)
Step 1 of 1: urease (EC 3.5.1.5). Genes: ureB (PF66_01273, A0A0N0E5K8), ureA (PF66_01276, A0A0N0E5K9), ureC (PF66_01272, A0A0N0VKF7), ureC (SAMN05216598_0879, A0A1H1QDE2), ureB (SAMN05216598_0878, A0A1H6PC27), ureA (SAMN05216598_0875, A0A1H6PFX6)
  urea + 2 H2O + H(+) = hydrogencarbonate + 2 NH4(+) [RHEA:20557]

Pathway: urea degradation (nitrogen metabolism) in Pseudomonas asplenii.
